MapMan bin: Amino acid metabolism > biosynthesis > aspartate family > aspartate-derived amino acids > threonine
Species: Triticum aestivum
Database: MapMan bin assignment (PLAZA 5.0)
Identifier: 4.1.2.2.7
Parent bin: Amino acid metabolism > biosynthesis > aspartate family > aspartate-derived amino acids
Child terms with annotated genes: Amino acid metabolism > biosynthesis > aspartate family > aspartate-derived amino acids > threonine > threonine synthase (6)

Amino acid metabolism > biosynthesis > aspartate family > aspartate-derived amino acids > threonine > threonine synthase (6):
LOC123061812, LOC123066121, LOC123078914, LOC123182911, TraesCS1B03G1060600, TraesCS3B03G0756500
